Sulfur relay system - Exiguobacterium antarcticum
KEGG pathway ean04122
Organism: Exiguobacterium antarcticum (Prokaryotes > Bacteria > Bacilli > Exiguobacterium)
Projected from a reference pathway through KEGG orthologs, so not all of it need apply to this organism.
Class: Genetic Information Processing > Folding, sorting and degradation

## Interactions and regulation (reference wiring, genes placed by orthology)
* Key: -> activation, -| inhibition, => induced expression, =| repressed expression, --- binding, -+- dissociation, ..> indirect effect, -/- lost interaction, ... state change.
* iscS -> Eab7_0646 [TST]
* iscS -> Eab7_0329 [tusA]

## Genes
* iscS (Eab7_1926): Cysteine desulfurase [K04487; EC 2.8.1.7]
* iscS (Eab7_1949): Cysteine desulfurase [K04487; EC 2.8.1.7]
* Eab7_0646: Rhodanese-like domain protein [K01011; EC 2.8.1.1, 2.8.1.2]
* Eab7_0329: SirA family protein [K04085; EC 2.8.1.-]
* mnmA (Eab7_1925): tRNA-specific 2-thiouridylase MnmA [K00566; EC 2.8.1.13]
* Eab7_1156: thiamine biosynthesis protein ThiS [K03154]
